Exchange/demand reaction in Providencia burhodogranariea DSM 19968
Subsystem of AGORA2 Providencia burhodogranariea DSM 19968, a genome-scale metabolic model of Providencia burhodogranariea DSM 19968, version 2.01. It holds 176 reactions and 104 genes.
Reactions are grouped by the subsystem they have in other AGORA2 strains.

1. Demand for ATP, Cytosolic (DM_atp_c_)
   ATP + H2O => ADP + H+ + phosphate  (cytoplasm)

2. DNA replication (dreplication)
   => DNA replication  (cytoplasm)
   Genes: OOA_RS13575 and (OOA_RS02895 or OOA_RS14600) and OOA_RS03905 and OOA_RS10510 and OOA_RS17735 and unknown genes and OOA_RS18320 and OOA_RS00675 and OOA_RS05085 and unknown gene and OOA_RS03515 and OOA_RS10955 and OOA_RS19080 and OOA_RS18310 and unknown genes and OOA_RS13935 and unknown gene and OOA_RS13570 and OOA_RS13465 and (OOA_RS04360 or OOA_RS18305)

3. Protein biosynthesis (pbiosynthesis)
   => Protein biosynthesis  (cytoplasm)
   Genes: OOA_RS11365 and OOA_RS19520 and OOA_RS13155 and OOA_RS16475 and OOA_RS07060 and OOA_RS17505 and unknown gene and OOA_RS07340 and OOA_RS00840 and OOA_RS07335 and OOA_RS18070 and OOA_RS07325 and OOA_RS14220 and OOA_RS06530 and OOA_RS13945 and unknown gene and OOA_RS19445 and OOA_RS19500 and OOA_RS19515 and OOA_RS19550 and OOA_RS13150 and OOA_RS17575 and OOA_RS19470 and OOA_RS14560 and OOA_RS19460 and unknown gene and OOA_RS13860 and OOA_RS19555 and OOA_RS19435 and OOA_RS11275 and (OOA_RS18360 or OOA_RS19545) and OOA_RS19570 and OOA_RS17560 and OOA_RS14565 and OOA_RS13470 and OOA_RS02780 and OOA_RS19525 and OOA_RS19495 and OOA_RS19465 and OOA_RS07355 and OOA_RS19530 and OOA_RS09420 and OOA_RS16485 and OOA_RS19440 and OOA_RS18065 and OOA_RS19535 and OOA_RS09775 and unknown gene and OOA_RS02920 and OOA_RS11140 and OOA_RS01775 and OOA_RS03855 and OOA_RS19505 and OOA_RS11510 and (OOA_RS17730 or OOA_RS18365) and OOA_RS19450 and OOA_RS14215 and OOA_RS14180 and OOA_RS14185 and OOA_RS19490 and OOA_RS11130 and OOA_RS19560 and OOA_RS07330 and OOA_RS09165 and OOA_RS14190 and OOA_RS19485 and OOA_RS15915 and (OOA_RS19125 or OOA_RS10500) and OOA_RS19510 and OOA_RS19480 and OOA_RS19600 and OOA_RS06495 and OOA_RS19475 and OOA_RS11280 and OOA_RS11145 and OOA_RS19455 and OOA_RS18300

4. RNA transcription (rtranscription)
   => RNA transcription  (cytoplasm)
   Genes: OOA_RS11345 and unknown gene and OOA_RS19565 and OOA_RS13495 and OOA_RS14175 and OOA_RS14170 and unknown gene and OOA_RS17570 and OOA_RS20205 and OOA_RS13460 and unknown gene and OOA_RS03185 and OOA_RS02230

Boundary reactions, cytoplasm, leaves the system: 4-Hydroxy-benzyl alcohol; 5-deoxyribose; 5-Methylthio-D-ribose.

Boundary reactions, cytoplasm, both ways: 4,5-dihydroxy-2,3-pentanedione; Produced biomass.

Boundary reactions, extracellular, both ways: meso-2,6-Diaminoheptanedioate; (3,4-dihydroxyphenyl)acetate; 3-Hydroxyphenylacetate; 4-Aminobutanoate; 5-Fluorouracil; 7-Aminoclonazepam; L-cysteate(1-); Acetate; Acetaldehyde; N-acetyl-D-glucosamine; Adenine; Adenosine; Adenosylcobalamin; 2-Oxoglutarate; D-alanine; L-alanyl-L-aspartate; L-alanyl-L-glutamine; L-alanyl-L-glutamate; L-alanylglycine; L-alanyl-L-histidine; L-alanyl-L-leucine; L-alanyl-L-threonine; Allantoin; 7-Amino Nitrozepam; L-arabinose; Arbutin; L-arginine; arsenite; arsenate; L-aspartate; butanesulfonate; benzoate; Benzamide; calcium(2+); Cob(I)alamin; Cob(II)alamin; Cadmium; L-cysteinylglycine; Chloramphenicol; Choline; Citrate; Chloride; Carbon dioxide; Co2+; cytosine; Cu2+; L-cysteine; Cytidine; Clonazepam; 2-deoxyadenosine; Deoxycytidine; Gemcitabine; 2,2-Difluorodeoxyuridine; Deoxyguanosine; Deoxyinosine; 2-deoxy-D-ribose; Deoxyuridine; ethanesulfonate; Ethanol; 5-Fluorocytosine; Fe2+; Fe3+; Formate; D-Fructose; Fumarate; D-Galactose; galactitol; D-Galacturonate; D-Glucosamine; glycolaldehyde; D-glucose; D-glucuronate; L-glutamate; Glycine; Glycyl-L-asparagine; Glycyl-L-aspartate; glycine betaine; Glycerol; Glycerol 3-phosphate; Gly-Cys; Glycyl-L-glutamine; Glycyl-L-glutamate; Glycylleucine; Glycyl-L-methionine; Glycylphenylalanine; Glycylproline; Glycyl-L-tyrosine; proton; Water; Hexadecanoate (n-C16:0); hexanesulfonate; Hg2+; Hypoxanthine; L-isoleucine; Indole; myo-inositol; Inosine; Isethionic acid; potassium; D-lactate; L-leucine; L-lysine; L-malate; Maltose; D-Mannose; D-Methionine; L-methionine; L-methionyl-L-alanine; L-methionine-R-sulfoxide; L-Methionine Sulfoxide; magnesium; Mn2+; D-Mannitol; 3-(n-Morpholino)Propanesulfonic Acid; Menaquinone 8; methanesulfonate; Sodium; Nicotinate; Nitrosochloramphenicol; Ammonium; NMN; Nitrite; Nitrate; Nitrazepam, Benzalin, Neozepam; O2; octadecanoate (n-C18:0); Ornithine; oxalate(2-); Lead; L-phenylalanine; Protoheme; hydrogenphosphate; (R)-Pantothenate; Diphosphate; Phenylpropanoate; L-proline; Putrescine; Pyruvate; Ubiquinone-8; R406; R788 (Fostamatinib); D-ribose; Salicin; D-glucitol; D-serine; L-serine; Siroheme; sulfate; Spermidine; Succinate.

Boundary reactions, extracellular, both ways: Sucrose; sulfoacetate; Taurine; Thiamin; Thymidine; Trehalose; L-tryptophan; thiosulfate(2-); tetradecanoate (n-C14:0); L-tyrosine; uracil; Uridine; L-valine; Xanthine; xanthosine; aldehydo-D-xylose; Zinc.

Genes: OOA_RS13575, OOA_RS02895, OOA_RS14600, OOA_RS03905, OOA_RS10510, OOA_RS17735, OOA_RS18320, OOA_RS00675, OOA_RS05085, OOA_RS03515, OOA_RS10955, OOA_RS19080, OOA_RS18310, OOA_RS13935, OOA_RS13570, OOA_RS13465, OOA_RS04360, OOA_RS18305, OOA_RS11365, OOA_RS19520, OOA_RS13155, OOA_RS16475, OOA_RS07060, OOA_RS17505, OOA_RS07340, OOA_RS00840, OOA_RS07335, OOA_RS18070, OOA_RS07325, OOA_RS14220, OOA_RS06530, OOA_RS13945, OOA_RS19445, OOA_RS19500, OOA_RS19515, OOA_RS19550, OOA_RS13150, OOA_RS17575, OOA_RS19470, OOA_RS14560, OOA_RS19460, OOA_RS13860, OOA_RS19555, OOA_RS19435, OOA_RS11275, OOA_RS18360, OOA_RS19545, OOA_RS19570, OOA_RS17560, OOA_RS14565, OOA_RS13470, OOA_RS02780, OOA_RS19525, OOA_RS19495, OOA_RS19465, OOA_RS07355, OOA_RS19530, OOA_RS09420, OOA_RS16485, OOA_RS19440, OOA_RS18065, OOA_RS19535, OOA_RS09775, OOA_RS02920, OOA_RS11140, OOA_RS01775, OOA_RS03855, OOA_RS19505, OOA_RS11510, OOA_RS17730, OOA_RS18365, OOA_RS19450, OOA_RS14215, OOA_RS14180, OOA_RS14185, OOA_RS19490, OOA_RS11130, OOA_RS19560, OOA_RS07330, OOA_RS09165, OOA_RS14190, OOA_RS19485, OOA_RS15915, OOA_RS19125, OOA_RS10500, OOA_RS19510, OOA_RS19480, OOA_RS19600, OOA_RS06495, OOA_RS19475, OOA_RS11280, OOA_RS11145, OOA_RS19455, OOA_RS18300, OOA_RS11345, OOA_RS19565, OOA_RS13495, OOA_RS14175, OOA_RS14170, OOA_RS17570, OOA_RS20205, OOA_RS13460, OOA_RS03185, OOA_RS02230